Organism: Egicoccus halophilus. Proteins placed by automatic annotation (unreviewed entries).

Sub-pathway: protein N(6)-(lipoyl)lysine from octanoyl-[acyl-carrier-protein]
Step 1 of 2: lipoyl(octanoyl) transferase (EC 2.3.1.181). Genes: lipB (GCM10011354_22810, A0A8J3ESE0)
  octanoyl-[ACP] + L-lysyl-[protein] = N(6)-octanoyl-L-lysyl-[protein] + holo-[ACP] + H(+) [RHEA:17665]
Step 2 of 2: lipoyl synthase (EC 2.8.1.8). Genes: lipA (GCM10011354_22800, A0A8J3EUG9)
  [[Fe-S] cluster scaffold protein carrying a second [4Fe-4S](2+) cluster] + N(6)-octanoyl-L-lysyl-[protein] + 2 oxidized [2Fe-2S]-[ferredoxin] + 2 S-adenosyl-L-methionine + 4 H(+) = [[Fe-S] cluster scaffold protein] + N(6)-[(R)-dihydrolipoyl]-L-lysyl-[protein] + 4 Fe(3+) + 2 hydrogen sulfide + 2 5'-deoxyadenosine + 2 L-methionine + 2 reduced [2Fe-2S]-[ferredoxin] [RHEA:16585]

Pathway: protein lipoylation via endogenous pathway (protein modification) in Egicoccus halophilus.
